# WALNUT_00005552 targets

Organism: Juglans regia
Source: PlantRegMap
Method: promoter scan with the factor's binding motif, no further support

Genes with the motif in their promoter (59):
WALNUT_00016691, WALNUT_00032076, WALNUT_00022333, WALNUT_00011813, WALNUT_00008917, WALNUT_00018652, WALNUT_00001860, WALNUT_00001405, WALNUT_00000183, WALNUT_00020250, WALNUT_00012398, WALNUT_00000799, WALNUT_00000708, WALNUT_00032350, WALNUT_00006401, WALNUT_00001683, WALNUT_00029957, WALNUT_00031852, WALNUT_00000693, WALNUT_00031476, WALNUT_00020746, WALNUT_00030285, WALNUT_00014652, WALNUT_00003947, WALNUT_00017681,
WALNUT_00024999, WALNUT_00006626, WALNUT_00016320, WALNUT_00011616, WALNUT_00023544, WALNUT_00003624, WALNUT_00011981, WALNUT_00002105, WALNUT_00015427, WALNUT_00003220, WALNUT_00026816, WALNUT_00027474, WALNUT_00019438, WALNUT_00008565, WALNUT_00002104, WALNUT_00012379, WALNUT_00014756, WALNUT_00026089, WALNUT_00002980, WALNUT_00001791, WALNUT_00024087, WALNUT_00025014, WALNUT_00001602, WALNUT_00027148, WALNUT_00014684,
WALNUT_00012067, WALNUT_00003763, WALNUT_00024153, WALNUT_00005750, WALNUT_00020506, WALNUT_00001274, WALNUT_00003623, WALNUT_00021435, WALNUT_00030437
